Carbohydrate metabolism > oxidative pentose phosphate pathway > non-oxidative phase > transaldolase
Selaginella moellendorffii, MapMan bin assignment (PLAZA 5.0)

Identifier: 3.9.2.4
Parent bin: Carbohydrate metabolism > oxidative pentose phosphate pathway > non-oxidative phase

Genes assigned to this bin (1):
- SMO367G1271
